Organism: Mus musculus (translated from human by orthology)
Evidence: text mining, prediction, high-throughput screens or automatic expansion of pathway diagrams; not curated as such by hand

Text-mined or predicted regulation:
1. Mapk9 (Mitogen-activated protein kinase 9) acts on [this gene product] [NetworKIN; PMID 17570479]
2. Tp53 (Cellular tumor antigen p53) represses transcription of [this gene product] [ExTRI, GEREDB; PMID 17873905, 19273532]
3. E2f4 (Transcription factor E2F4) regulates transcription of [this gene product] [HTRIdb, PAZAR, DoRothEA confidence D; PMID 17531812]
4. Transcription factors without a cited paper, each regulates transcription of [this gene product]: Brca1, Zbtb33 [ENCODE-proximal]; Ctcf, Ets1, Fos, Sox2, Stat1, Tfap2c [PAZAR, DoRothEA confidence D]; Vdr [ARACNe-GTEx, PAZAR, DoRothEA confidence D]
5. Phosphorylation at Thr70 by Cdk1 [KEA, REACH, Sparser; PMID 17570479, 26912231]; Mapk9 [KEA; PMID 17570479]
6. Phosphorylation at Ser92 by Plk1 [REACH, RLIMS-P, Sparser; PMID 26912231, 29167309, 33280275, 33310066]
7. Phosphorylation at Ser153 by Plk1 [REACH, RLIMS-P, Sparser; PMID 26912231]

Target: Cdc20
Identifier: Q9JJ66
Protein name: Cell division cycle protein 20 homolog